Organism: Mycobacterium seoulense. Proteins placed by automatic annotation (unreviewed entries).

Member: ribonucleoside-diphosphate reductase (EC 1.17.4.1). Genes: nrdF2 (MSEO_03180, A0A7I7NTR7), nrdE (MSEO_03110, A0A7I7NVF2)
  a 2'-deoxyribonucleoside 5'-diphosphate + [thioredoxin]-disulfide + H2O = a ribonucleoside 5'-diphosphate + [thioredoxin]-dithiol [RHEA:23252]

Pathway: DNA replication (genetic information processing) in Mycobacterium seoulense.
